Heme A biosynthesis in Neobacillus massiliamazoniensis

Class: Porphyrin-containing compound metabolism. Proteins placed by automatic annotation (unreviewed entries).

Sub-pathway: heme A from heme O
Step 1 of 1: heme a synthase (EC 1.17.99.9). Genes: ctaA (BN000_00511, A0A0U1NRD6)
  Fe(II)-heme o + 2 A + H2O = Fe(II)-heme a + 2 AH2 [RHEA:63388]
